Galactose metabolism in Vibrio albus

Class: Carbohydrate metabolism. Proteins placed by automatic annotation (unreviewed entries).

Member: galactokinase (EC 2.7.1.6). Genes: galK (DI392_15235, A0A2U3B6L4)
  alpha-D-galactose + ATP = alpha-D-galactose 1-phosphate + ADP + H(+) [RHEA:13553]
Member: UDP-glucose--hexose-1-phosphate uridylyltransferase (EC 2.7.7.12). Genes: DI392_02800 (A0A2U3BEN3)
  alpha-D-galactose 1-phosphate + UDP-alpha-D-glucose = alpha-D-glucose 1-phosphate + UDP-alpha-D-galactose [RHEA:13989]
Member: UDP-glucose 4-epimerase (EC 5.1.3.2). Genes: galE (DI392_02805, A0A2U3BEL9)
  UDP-alpha-D-glucose = UDP-alpha-D-galactose [RHEA:22168]
